# Amino sugar and nucleotide sugar metabolism - Beijerinckiaceae bacterium RH AL1
KEGG pathway bbar00520
Organism: Beijerinckiaceae bacterium RH AL1 (Prokaryotes > Bacteria > Alphaproteobacteria > unclassified Beijerinckiaceae)
Projected from a reference pathway through KEGG orthologs, so not all of it need apply to this organism.
Class: Metabolism > Glycan biosynthesis and metabolism

[UDP-MurNAc biosynthesis, Fru-6P => UDP-MurNAc (module M00995, complete in this genome)]
1. D-Fructose 6-phosphate => D-Glucosamine 6-phosphate. L-Glutamine + D-Fructose 6-phosphate <=> L-Glutamate + D-Glucosamine 6-phosphate (R00768, EC 2.6.1.16). Catalysed by glutamine---fructose-6-phosphate transaminase (isomerizing): glmS (RHAL1_00387).
2. D-Glucosamine 6-phosphate <=> alpha-D-Glucosamine 1-phosphate. alpha-D-Glucosamine 1-phosphate <=> D-Glucosamine 6-phosphate (R02060, EC 5.4.2.10). Catalysed by phosphoglucosamine mutase: glmM (RHAL1_03934).
3. alpha-D-Glucosamine 1-phosphate => N-Acetyl-alpha-D-glucosamine 1-phosphate. Acetyl-CoA + alpha-D-Glucosamine 1-phosphate <=> CoA + N-Acetyl-alpha-D-glucosamine 1-phosphate (R05332, EC 2.3.1.157). Catalysed by bifunctional UDP-N-acetylglucosamine pyrophosphorylase / glucosamine-1-phosphate N-acetyltransferase: glmU (RHAL1_00388).
4. N-Acetyl-alpha-D-glucosamine 1-phosphate => UDP-N-acetyl-alpha-D-glucosamine. UTP + N-Acetyl-alpha-D-glucosamine 1-phosphate <=> Diphosphate + UDP-N-acetyl-alpha-D-glucosamine (R00416, EC 2.7.7.23). Catalysed by bifunctional UDP-N-acetylglucosamine pyrophosphorylase / glucosamine-1-phosphate N-acetyltransferase: glmU.
5. UDP-N-acetyl-alpha-D-glucosamine => UDP-N-acetyl-3-(1-carboxyvinyl)-D-glucosamine. Phosphoenolpyruvate + UDP-N-acetyl-alpha-D-glucosamine <=> UDP-N-acetyl-3-(1-carboxyvinyl)-D-glucosamine + Orthophosphate (R00660, EC 2.5.1.7). Catalysed by UDP-N-acetylglucosamine 1-carboxyvinyltransferase: murA (RHAL1_00059).
6. UDP-N-acetyl-3-(1-carboxyvinyl)-D-glucosamine => UDP-N-acetylmuramate. UDP-N-acetylmuramate + NAD+ <=> UDP-N-acetyl-3-(1-carboxyvinyl)-D-glucosamine + NADH + H+ (R03191, EC 1.3.1.98). Catalysed by UDP-N-acetylmuramate dehydrogenase: murB (RHAL1_00862). Alternatively: UDP-N-acetylmuramate + NADP+ <=> UDP-N-acetyl-3-(1-carboxyvinyl)-D-glucosamine + NADPH + H+ (R03192, EC 1.3.1.98). Catalysed by UDP-N-acetylmuramate dehydrogenase: murB.

[UDP-Glc biosynthesis, Glc => UDP-Glc (module M00549, complete in this genome)]
1. alpha-D-Glucose => alpha-D-Glucose 6-phosphate. ATP + alpha-D-Glucose <=> ADP + alpha-D-Glucose 6-phosphate (R01786, EC 2.7.1.2). Catalysed by glucokinase: RHAL1_02883.
2. alpha-D-Glucose 6-phosphate <=> D-Glucose 1-phosphate. D-Glucose 1-phosphate <=> alpha-D-Glucose 6-phosphate (R00959, EC 5.4.2.2). Catalysed by phosphoglucomutase: pgm (RHAL1_02979); phosphomannomutase / phosphoglucomutase: RHAL1_02737.
3. D-Glucose 1-phosphate <=> UDP-glucose. UTP + D-Glucose 1-phosphate <=> Diphosphate + UDP-glucose (R00289, EC 2.7.7.9). Catalysed by UTP--glucose-1-phosphate uridylyltransferase: exoN (RHAL1_03599).

[GDP-Man biosynthesis, Fru-6P => GDP-Man (module M01000, complete in this genome)]
1. D-Fructose 6-phosphate <=> D-Mannose 6-phosphate. D-Mannose 6-phosphate <=> D-Fructose 6-phosphate (R00772, EC 5.3.1.8). Catalysed by mannose-6-phosphate isomerase: RHAL1_00612; mannose-1-phosphate guanylyltransferase / mannose-6-phosphate isomerase: xanB (RHAL1_03758).
2. D-Mannose 6-phosphate <=> D-Mannose 1-phosphate (R01818, EC 5.4.2.8). Catalysed by phosphomannomutase / phosphoglucomutase: RHAL1_02737.
3. D-Mannose 1-phosphate <=> GDP-mannose. GTP + D-Mannose 1-phosphate <=> Diphosphate + GDP-mannose (R00885, EC 2.7.7.13). Catalysed by mannose-1-phosphate guanylyltransferase / mannose-6-phosphate isomerase: xanB.

[UDP-GlcA/GalA biosynthesis, UDP-Glc => UDP-GlcA => UDP-GalA (module M00999, complete in this genome)]
1. UDP-glucose => UDP-glucuronate. UDP-glucose + H2O + 2 NAD+ <=> UDP-glucuronate + 2 NADH + 2 H+ (R00286, EC 1.1.1.22). Catalysed by UDPglucose 6-dehydrogenase: rkpK (RHAL1_03712).
2. UDP-glucuronate <=> UDP-D-galacturonate (R01385, EC 5.1.3.6). Catalysed by UDP-glucuronate 4-epimerase: RHAL1_01400.

[UDP-MurNAc biosynthesis, anhMurNAc => UDP-MurNAc (module M00996, partly present)]
1. 1,6-Anhydro-N-acetyl-beta-muramate => N-Acetylmuramic acid 6-phosphate. ATP + 1,6-Anhydro-N-acetyl-beta-muramate + H2O <=> ADP + N-Acetylmuramic acid 6-phosphate (R12755, EC 2.7.1.170). Catalysed by anhydro-N-acetylmuramic acid kinase: anmK (RHAL1_02353).
2. N-Acetylmuramic acid 6-phosphate => N-Acetylmuramate. Reaction R11785. No gene is listed for this step.
3. N-Acetylmuramate => N-Acetylmuramic acid alpha-1-phosphate. N-Acetylmuramate + ATP <=> N-Acetylmuramic acid alpha-1-phosphate + ADP (R11024, EC 2.7.1.221). Catalysed by N-acetylmuramate 1-kinase: RHAL1_03749.
4. N-Acetylmuramic acid alpha-1-phosphate => UDP-N-acetylmuramate. N-Acetylmuramic acid alpha-1-phosphate + UTP <=> UDP-N-acetylmuramate + Diphosphate (R11025, EC 2.7.7.99). Catalysed by N-acetyl-alpha-D-muramate 1-phosphate uridylyltransferase: murU (RHAL1_03750).

[Further reactions]
  UDP-glucuronate => UDP-D-xylose. UDP-glucuronate <=> UDP-D-xylose + CO2 (R01384, EC 4.1.1.35). Catalysed by UDP-glucuronate decarboxylase: RHAL1_03198.
  UDP-glucose <=> UDP-alpha-D-galactose (R00291, EC 5.1.3.2). Catalysed by UDP-glucose 4-epimerase: exoB (RHAL1_01187).
  N-Acetyl-D-glucosamine => N-Acetyl-alpha-D-glucosamine 1-phosphate. N-Acetyl-D-glucosamine + ATP <=> N-Acetyl-alpha-D-glucosamine 1-phosphate + ADP (R08968, EC 2.7.1.162, 2.7.1.-). Catalysed by N-acetylmuramate 1-kinase: RHAL1_03749.
  Chitobiose => N-Acetyl-D-glucosamine. Chitobiose + H2O <=> 2 N-Acetyl-D-glucosamine (R00022, EC 3.2.1.52). Catalysed by beta-N-acetylhexosaminidase: nagZ (RHAL1_01721).
  alpha-D-Glucose 6-phosphate <=> beta-D-Fructose 6-phosphate (R02740, EC 5.3.1.9). Catalysed by glucose-6-phosphate isomerase: pgi (RHAL1_00078).
  alpha-D-Glucose 6-phosphate <=> D-Fructose 6-phosphate (R13199, EC 5.3.1.9). Catalysed by glucose-6-phosphate isomerase: pgi.
  D-Glucose 1-phosphate <=> ADP-glucose. ATP + D-Glucose 1-phosphate <=> Diphosphate + ADP-glucose (R00948, EC 2.7.7.27). Catalysed by glucose-1-phosphate adenylyltransferase: glgC (RHAL1_02986).
  D-Glucose 1-phosphate <=> CDP-glucose. CTP + D-Glucose 1-phosphate <=> Diphosphate + CDP-glucose (R00956, EC 2.7.7.33). Catalysed by glucose-1-phosphate cytidylyltransferase: rfbF (RHAL1_00378).
  D-Glucose 1-phosphate => dTDP-glucose. dTTP + D-Glucose 1-phosphate <=> Diphosphate + dTDP-glucose (R02328, EC 2.7.7.24). Catalysed by glucose-1-phosphate thymidylyltransferase: rmlA (RHAL1_03716).
  D-Mannose => D-Mannose 6-phosphate. Protein N(pi)-phospho-L-histidine + D-Mannose <=> Protein histidine + D-Mannose 6-phosphate (R02630, EC 2.7.1.191). Catalysed by mannose PTS system EIIA component: RHAL1_01198.
  D-Fructose => D-Fructose 6-phosphate. ATP + D-Fructose <=> ADP + D-Fructose 6-phosphate (R00760, EC 2.7.1.4). Catalysed by fructokinase: RHAL1_03874.

[Modules complete in this genome]
  UDP-Glc biosynthesis, Glc => UDP-Glc (M00549)
  UDP-GlcNAc biosynthesis, prokaryotes, Fru-6P => UDP-GlcNAc (M00909)
  UDP-MurNAc biosynthesis, Fru-6P => UDP-MurNAc (M00995)
  UDP-GlcA/GalA biosynthesis, UDP-Glc => UDP-GlcA => UDP-GalA (M00999)
  GDP-Man biosynthesis, Fru-6P => GDP-Man (M01000)
